# Histidine metabolism - Bifidobacterium dentium Bd1
KEGG pathway bde00340
Organism: Bifidobacterium dentium Bd1 (Prokaryotes > Bacteria > Actinomycetota > Bifidobacterium)
Derived from the reference map by orthology, which does not show that the pathway is active here.
Class: Metabolism > Amino acid metabolism

[Histidine biosynthesis, PRPP => histidine (module M00026, partly present)]
(1) 5-Phospho-alpha-D-ribose 1-diphosphate <=> 1-(5-Phospho-D-ribosyl)-ATP. 1-(5-Phospho-D-ribosyl)-ATP + Diphosphate <=> ATP + 5-Phospho-alpha-D-ribose 1-diphosphate (R01071, EC 2.4.2.17). Catalysed by ATP phosphoribosyltransferase: hisG (BDP_1187).
(2) 1-(5-Phospho-D-ribosyl)-ATP => Phosphoribosyl-AMP. 1-(5-Phospho-D-ribosyl)-ATP + H2O <=> Phosphoribosyl-AMP + Diphosphate (R04035, EC 3.6.1.31). Catalysed by phosphoribosyl-ATP pyrophosphohydrolase: hisE (BDP_1188).
(3) Phosphoribosyl-AMP => 5-(5-Phospho-D-ribosylaminoformimino)-1-(5-phosphoribosyl)-imidazole-4-carboxamide. Phosphoribosyl-AMP + H2O <=> 5-(5-Phospho-D-ribosylaminoformimino)-1-(5-phosphoribosyl)-imidazole-4-carboxamide (R04037, EC 3.5.4.19). Catalysed by phosphoribosyl-AMP cyclohydrolase: hisI (BDP_1194).
(4) 5-(5-Phospho-D-ribosylaminoformimino)-1-(5-phosphoribosyl)-imidazole-4-carboxamide <=> N-(5'-Phospho-D-1'-ribulosylformimino)-5-amino-1-(5''-phospho-D-ribosyl)-4-imidazolecarboxamide (R04640, EC 5.3.1.16). Catalysed by phosphoribosyl isomerase A: hisA (BDP_1578).
(5) N-(5'-Phospho-D-1'-ribulosylformimino)-5-amino-1-(5''-phospho-D-ribosyl)-4-imidazolecarboxamide => D-erythro-1-(Imidazol-4-yl)glycerol 3-phosphate. N-(5'-Phospho-D-1'-ribulosylformimino)-5-amino-1-(5''-phospho-D-ribosyl)-4-imidazolecarboxamide + L-Glutamine <=> D-erythro-1-(Imidazol-4-yl)glycerol 3-phosphate + 1-(5'-Phosphoribosyl)-5-amino-4-imidazolecarboxamide + L-Glutamate (R04558, EC 4.3.2.10). Catalysed by imidazole glycerol-phosphate synthase subunit HisF: hisF (BDP_1195); imidazole glycerol-phosphate synthase subunit HisH: hisH (BDP_1579).
(6) D-erythro-1-(Imidazol-4-yl)glycerol 3-phosphate => 3-(Imidazol-4-yl)-2-oxopropyl phosphate. D-erythro-1-(Imidazol-4-yl)glycerol 3-phosphate <=> 3-(Imidazol-4-yl)-2-oxopropyl phosphate + H2O (R03457, EC 4.2.1.19). Catalysed by imidazoleglycerol-phosphate dehydratase: BDP_1581.
(7) 3-(Imidazol-4-yl)-2-oxopropyl phosphate <=> L-Histidinol phosphate. L-Histidinol phosphate + 2-Oxoglutarate <=> 3-(Imidazol-4-yl)-2-oxopropyl phosphate + L-Glutamate (R03243, EC 2.6.1.9). Catalysed by histidinol-phosphate aminotransferase: hisC (BDP_1582).
(8) L-Histidinol phosphate => L-Histidinol. Reaction R03013. No gene is listed for this step.
(9) L-Histidinol => L-Histidinal. L-Histidinol + NAD+ <=> L-Histidinal + NADH + H+ (R03012, EC 1.1.1.23). Catalysed by histidinol dehydrogenase: BDP_1583.
(10) L-Histidinal => L-Histidine. L-Histidinal + H2O + NAD+ <=> L-Histidine + NADH + H+ (R01163, EC 1.1.1.23). Catalysed by histidinol dehydrogenase: BDP_1583.

[Further reactions]
  L-Glutamate + L-Cysteine => gamma-L-Glutamyl-L-cysteine. ATP + L-Glutamate + L-Cysteine <=> ADP + Orthophosphate + gamma-L-Glutamyl-L-cysteine (R00894, EC 6.3.2.2). Catalysed by glutamate---cysteine ligase: gshA (BDP_1690).
